Organism: Texcoconibacillus texcoconensis. Proteins placed by automatic annotation (unreviewed entries).

Sub-pathway: L-ornithine and urea from L-arginine
Step 1 of 1: arginase (EC 3.5.3.1). Genes: HNQ41_002423 (A0A840QSC3)
  L-arginine + H2O = urea + L-ornithine [RHEA:20569]

Pathway: urea cycle (nitrogen metabolism) in Texcoconibacillus texcoconensis.
